IMP biosynthesis via de novo pathway in Aeromicrobium piscarium

Class: Purine metabolism. Proteins placed by automatic annotation (unreviewed entries).

Sub-pathway: IMP from 5-formamido-1-(5-phospho-D-ribosyl)imidazole-4-carboxamide
Step 1 of 1: IMP cyclohydrolase (EC 3.5.4.10); phosphoribosylaminoimidazolecarboxamide formyltransferase (EC 2.1.2.3). Genes: purH (FNM00_01575, A0A554SPN1)
  IMP + H2O = 5-formamido-1-(5-phospho-D-ribosyl)imidazole-4-carboxamide [RHEA:18445]
  (6R)-10-formyltetrahydrofolate + 5-amino-1-(5-phospho-beta-D-ribosyl)imidazole-4-carboxamide = 5-formamido-1-(5-phospho-D-ribosyl)imidazole-4-carboxamide + (6S)-5,6,7,8-tetrahydrofolate [RHEA:22192]

Sub-pathway: N(1)-(5-phospho-D-ribosyl)glycinamide from 5-phospho-alpha-D-ribose 1-diphosphate
Step 1 of 2: amidophosphoribosyltransferase (EC 2.4.2.14). Genes: purF (FNM00_08810, A0A554SBH3)
  5-phospho-beta-D-ribosylamine + L-glutamate + diphosphate = 5-phospho-alpha-D-ribose 1-diphosphate + L-glutamine + H2O [RHEA:14905]
Step 2 of 2: phosphoribosylamine--glycine ligase (EC 6.3.4.13). Genes: purD (FNM00_16205, A0A554RNU3)
  5-phospho-beta-D-ribosylamine + glycine + ATP = N(1)-(5-phospho-beta-D-ribosyl)glycinamide + ADP + phosphate + H(+) [RHEA:17453]

Sub-pathway: N(2)-formyl-N(1)-(5-phospho-D-ribosyl)glycinamide from N(1)-(5-phospho-D-ribosyl)glycinamide (10-formyl THF route)
Step 1 of 1: phosphoribosylglycinamide formyltransferase 1 (EC 2.1.2.2). Genes: purN (FNM00_01570, A0A554SPN8)
  N(1)-(5-phospho-beta-D-ribosyl)glycinamide + (6R)-10-formyltetrahydrofolate = N(2)-formyl-N(1)-(5-phospho-beta-D-ribosyl)glycinamide + (6S)-5,6,7,8-tetrahydrofolate + H(+) [RHEA:15053]

Sub-pathway: 5-amino-1-(5-phospho-D-ribosyl)imidazole from N(2)-formyl-N(1)-(5-phospho-D-ribosyl)glycinamide
Step 1 of 2: phosphoribosylformylglycinamidine synthase (EC 6.3.5.3). Genes: purL (FNM00_18070, A0A554RHS4), purS (FNM00_16175, A0A554RNV2)
  N(2)-formyl-N(1)-(5-phospho-beta-D-ribosyl)glycinamide + L-glutamine + ATP + H2O = 2-formamido-N(1)-(5-O-phospho-beta-D-ribosyl)acetamidine + L-glutamate + ADP + phosphate + H(+) [RHEA:17129]
Step 1 of 2: phosphoribosylformylglycinamidine synthase (EC 6.3.5.3); glutaminase (EC 3.5.1.2). Genes: purQ (FNM00_16170, A0A554RNX3)
  N(2)-formyl-N(1)-(5-phospho-beta-D-ribosyl)glycinamide + L-glutamine + ATP + H2O = 2-formamido-N(1)-(5-O-phospho-beta-D-ribosyl)acetamidine + L-glutamate + ADP + phosphate + H(+) [RHEA:17129]
  L-glutamine + H2O = L-glutamate + NH4(+) [RHEA:15889]
Step 2 of 2: phosphoribosylformylglycinamidine cyclo-ligase (EC 6.3.3.1). Genes: purM (FNM00_08805, A0A554SBG7)
  2-formamido-N(1)-(5-O-phospho-beta-D-ribosyl)acetamidine + ATP = 5-amino-1-(5-phospho-beta-D-ribosyl)imidazole + ADP + phosphate + H(+) [RHEA:23032]

Sub-pathway: 5-amino-1-(5-phospho-D-ribosyl)imidazole-4-carboxylate from 5-amino-1-(5-phospho-D-ribosyl)imidazole (N5-CAIR route)
Step 1 of 2: 5-(carboxyamino)imidazole ribonucleotide synthase (EC 6.3.4.18). Genes: purK (FNM00_05720, A0A554SFS9)
  5-amino-1-(5-phospho-beta-D-ribosyl)imidazole + hydrogencarbonate + ATP = 5-carboxyamino-1-(5-phospho-D-ribosyl)imidazole + ADP + phosphate + 2 H(+) [RHEA:19317]
Step 2 of 2: 5-(carboxyamino)imidazole ribonucleotide mutase (EC 5.4.99.18). Genes: purE (FNM00_05715, A0A554SFT5)
  5-carboxyamino-1-(5-phospho-D-ribosyl)imidazole + H(+) = 5-amino-1-(5-phospho-D-ribosyl)imidazole-4-carboxylate [RHEA:13193]

Sub-pathway: 5-amino-1-(5-phospho-D-ribosyl)imidazole-4-carboxamide from 5-amino-1-(5-phospho-D-ribosyl)imidazole-4-carboxylate
Step 1 of 2: phosphoribosylaminoimidazolesuccinocarboxamide synthase (EC 6.3.2.6). Genes: purC (FNM00_16185, A0A554RNU8)
  5-amino-1-(5-phospho-D-ribosyl)imidazole-4-carboxylate + L-aspartate + ATP = (2S)-2-[5-amino-1-(5-phospho-beta-D-ribosyl)imidazole-4-carboxamido]succinate + ADP + phosphate + 2 H(+) [RHEA:22628]
Step 2 of 2: adenylosuccinate lyase (EC 4.3.2.2). Genes: FNM00_16195 (A0A554RP35)
  (2S)-2-[5-amino-1-(5-phospho-beta-D-ribosyl)imidazole-4-carboxamido]succinate = 5-amino-1-(5-phospho-beta-D-ribosyl)imidazole-4-carboxamide + fumarate [RHEA:23920]
  N(6)-(1,2-dicarboxyethyl)-AMP = fumarate + AMP [RHEA:16853]

Sub-pathway: formate from 10-formyl-5,6,7,8-tetrahydrofolate
Step 1 of 1: formyltetrahydrofolate deformylase (EC 3.5.1.10). Genes: purU (FNM00_01135, A0A554SPG8)
  (6R)-10-formyltetrahydrofolate + H2O = (6S)-5,6,7,8-tetrahydrofolate + formate + H(+) [RHEA:19833]
